Organism: Rattus norvegicus (translated from human by orthology)
Evidence: text mining, prediction, high-throughput screens or automatic expansion of pathway diagrams; not curated as such by hand

Text-mined or predicted regulation:
- Transcription factors without a cited paper, each regulates transcription of [this gene product]: A0A8I5ZMQ8, Egr1, Zfp263 [PAZAR, DoRothEA confidence D]; E2f6, Ep300 [ENCODE-distal]; Jun [RegNetwork, TRED, DoRothEA confidence D]

Target: Prss21
Identifier: M0R778